Pathway: Citrate cycle (TCA cycle) - Desulfitobacterium hafniense DCB-2
KEGG pathway dhd00020
Organism: Desulfitobacterium hafniense DCB-2 (Prokaryotes > Bacteria > Clostridia > Desulfitobacterium)
The steps and any description are KEGG's general ones. This genome's genes are matched to them by orthology.
Class: Metabolism > Carbohydrate metabolism

## Citrate cycle (TCA cycle, Krebs cycle) (module M00009, partly present)
(1) Acetyl-CoA + Oxaloacetate <=> Citrate. Citrate + CoA <=> Acetyl-CoA + H2O + Oxaloacetate (R00351, EC 2.3.3.5). Catalysed by 2-methylcitrate synthase: Dhaf_0903.
(2) Citrate <=> Isocitrate. Reaction R01325 then R01900 or R01324. No gene is listed for this step.
(3) Isocitrate => 2-Oxoglutarate. Isocitrate + NADP+ <=> Oxalosuccinate + NADPH + H+ (R01899, EC 1.1.1.42). Catalysed by isocitrate dehydrogenase: Dhaf_1523. Then: Oxalosuccinate <=> 2-Oxoglutarate + CO2 (R00268, EC 1.1.1.42). Catalysed by isocitrate dehydrogenase: Dhaf_1523. Alternatively: Isocitrate + NADP+ <=> 2-Oxoglutarate + CO2 + NADPH + H+ (R00267, EC 1.1.1.42). Catalysed by isocitrate dehydrogenase: Dhaf_1523.
(4) 2-Oxoglutarate + Enzyme N6-(lipoyl)lysine => [Dihydrolipoyllysine-residue succinyltransferase] S-succinyldihydrolipoyllysine. Reaction R00621 then R03316 or R01700. No gene is listed for this step.
(5) [Dihydrolipoyllysine-residue succinyltransferase] S-succinyldihydrolipoyllysine <=> Succinyl-CoA + Enzyme N6-(dihydrolipoyl)lysine. Reaction R02570. No gene is listed for this step.
(6) Enzyme N6-(dihydrolipoyl)lysine <=> Enzyme N6-(lipoyl)lysine. Enzyme N6-(dihydrolipoyl)lysine + NAD+ <=> Enzyme N6-(lipoyl)lysine + NADH + H+ (R07618, EC 1.8.1.4). Catalysed by dihydrolipoyl dehydrogenase: Dhaf_4074.
(7) Succinyl-CoA <=> Succinate. ATP + Succinate + CoA <=> ADP + Orthophosphate + Succinyl-CoA (R00405, EC 6.2.1.5). Catalysed by succinyl-CoA synthetase alpha subunit: Dhaf_0192, Dhaf_2066, Dhaf_3087; succinyl-CoA synthetase beta subunit: Dhaf_0191, Dhaf_2065, Dhaf_3089.
(8) Succinate <=> Fumarate. Quinone + Succinate <=> Hydroquinone + Fumarate (R02164, EC 1.3.5.1). Catalysed by succinate dehydrogenase flavoprotein subunit: Dhaf_0744; succinate dehydrogenase iron-sulfur subunit: Dhaf_0745; succinate dehydrogenase cytochrome b subunit: Dhaf_0743.
(9) Fumarate <=> (S)-Malate. (S)-Malate <=> Fumarate + H2O (R01082, EC 4.2.1.2). Catalysed by fumarate hydratase subunit alpha: Dhaf_4397; fumarate hydratase subunit beta: Dhaf_4396.
(10) (S)-Malate <=> Oxaloacetate. (S)-Malate + NAD+ <=> Oxaloacetate + NADH + H+ (R00342, EC 1.1.1.37). Catalysed by malate dehydrogenase: Dhaf_1799.

## Further reactions
  Pyruvate <=> Acetyl-CoA. 2 Reduced ferredoxin + Acetyl-CoA + CO2 + 2 H+ <=> 2 Oxidized ferredoxin + Pyruvate + CoA (R01196, EC 1.2.7.1). Catalysed by pyruvate-ferredoxin/flavodoxin oxidoreductase: Dhaf_0054, Dhaf_4766.
  Oxaloacetate => Phosphoenolpyruvate. ATP + Oxaloacetate <=> ADP + Phosphoenolpyruvate + CO2 (R00341, EC 4.1.1.49). Catalysed by phosphoenolpyruvate carboxykinase (ATP): Dhaf_1134.

## Modules complete in this genome
  Gluconeogenesis, oxaloacetate => fructose-6P (M00003)
  Pyruvate oxidation, pyruvate => acetyl-CoA (M00307)
